Glyoxylate and dicarboxylate metabolism in Xenorhabdus nematophila ATCC 19061

Class: Carbohydrate metabolism. Proteins placed by automatic annotation (unreviewed entries).

Member: 2-dehydro-3-deoxy-phosphogluconate aldolase (EC 4.1.2.14). Genes: eda (XNC1_3946, D3VBY5)
  2-dehydro-3-deoxy-6-phospho-D-gluconate = D-glyceraldehyde 3-phosphate + pyruvate [RHEA:17089]
